Organism: Lentilactobacillus otakiensis DSM 19908 = JCM 15040. Proteins placed by automatic annotation (unreviewed entries).

Sub-pathway: L-seryl-tRNA(Sec) from L-serine and tRNA(Sec)
Step 1 of 1: serine--tRNA ligase (EC 6.1.1.11). Genes: serS (LOT_1183, S4PPU6)
  tRNA(Ser) + L-serine + ATP = L-seryl-tRNA(Ser) + AMP + diphosphate + H(+) [RHEA:12292]
  tRNA(Sec) + L-serine + ATP = L-seryl-tRNA(Sec) + AMP + diphosphate + H(+) [RHEA:42580]

Pathway: selenocysteinyl-tRNA(Sec) biosynthesis (aminoacyl-trna biosynthesis) in Lentilactobacillus otakiensis DSM 19908 = JCM 15040.
